A KEGG organism pathway
Organism: Sodalis praecaptivus (Prokaryotes > Bacteria > Enterobacteria > Sodalis)
Projected from a reference pathway through KEGG orthologs, so not all of it need apply to this organism.

## Interactions and regulation (reference wiring, genes placed by orthology)
* Key: -> activation, -| inhibition, => induced expression, =| repressed expression, --- binding, -+- dissociation, ..> indirect effect, -/- lost interaction, ... state change.
* Orthophosphate is linked to phoR (relation type not given)
* phoR -> phoB (phosphorylation)
* phoB => phoA
* Magnesium cation is linked to phoQ (relation type not given)
* phoQ -> phoP (phosphorylation)
* phoP => Sant_3707 [pagC]/Sant_P0233 [pagC]; pagO
* Polymyxin B is linked to phoQ (relation type not given)
* Potassium cation is linked to envZ (relation type not given)
* envZ -> ompR (phosphorylation)
* ompR => ompC; ompF2/ompF1
* Sant_1918 [rstB] -> rstA (phosphorylation)
* cpxA -> cpxR (phosphorylation)
* cpxR => degP; yqjB
* yqjB -> envZ
* D-Glucose is linked to the complex of rcsC + rcsF (relation type not given)
* the complex of rcsC + rcsF -> rcsD (phosphorylation)
* rcsD -> the complex of rcsA2/rcsA1 + rcsB (phosphorylation)
* csrA => barA
* barA -> uvrY (phosphorylation)
* Fe3+ is linked to pmrB (relation type not given)
* pmrB -> pmrA (phosphorylation)
* pmrA => arnB
* Copper is linked to czcS/irlS (relation type not given)
* czcS/irlS -> czcR/irlR (phosphorylation)
* czcR/irlR => Sant_3842 [cusB]; czcA
* baeS -> baeR (phosphorylation)
* baeR => mdtD; acrD
* baeR =| Sant_0584 [mdtA]; Sant_0583 [mdtB]; Sant_0582 [mdtC]
* Potassium cation -> kdpD
* kdpD -> kdpE (phosphorylation)
* kdpE => kdpA; kdpB; kdpC
* Ubiquinone/Menaquinone/2-Demethylmenaquinone -| arcB
* arcB -> arcA (phosphorylation)
* glnD -> glnB
* glnB -> glnL
* glnL -> glnG (phosphorylation)
* glnG => glnA/Sant_0962 [glnA]
* Nitrogen is linked to glnL (relation type not given)
* glrK -> the complex of glrR + rpoN (phosphorylation)
* the complex of glrR + rpoN => glmZ
* the complex of cheA + tar/tap + cheW -> cheY; cheB (phosphorylation)
* cheB -| tar/tap (demethylation)
* cheR -> tar/tap (methylation)
* ssrA -> ssrB (phosphorylation)
* ssrB => ssrA; ssrB
* flgM2/flgM -| fliA2/fliA

## Genes
* phoR (Sant_3040): Phosphate regulon sensor protein [K07636; EC 2.7.13.3]
* phoB (Sant_3041): Phosphate regulon transcriptional regulatory protein [K07657]
* phoA (Sant_0573): Alkaline phosphatase [K01077; EC 3.1.3.1]
* pstS (Sant_0015): Phosphate ABC transporter, periplasmic phosphate-binding protein [K02040]
* Sant_3039: Phosphate binding protein [K02040]
* phoQ (Sant_2454): Sensor protein [K07637; EC 2.7.13.3]
* phoP (Sant_2453): DNA-binding transcriptional regulator [K07660]
* Sant_3707: hypothetical protein [K07804]
* Sant_P0233: Virulence-related outer membrane protein [K07804]
* pagO (Sant_2465): Putative drug/metabolite exporter family transporter [K07790]
* envZ (Sant_0371): Osmolarity sensor protein 2-component sensor kinase [K07638; EC 2.7.13.3]
* ompR (Sant_0370): Osmolarity response regulator [K07659]
* ompC (Sant_1375): Outer membrane protein C [K09475]
* ompF2 (Sant_2613): Outer membrane protein F [K09476]
* ompF1 (Sant_2421): Outer membran protein F [K09476]
* cpxA (Sant_3991): Two-component sensor kinase [K07640; EC 2.7.13.3]
* cpxR (Sant_3990): DNA-binding transcriptional regulator [K07662]
* yqjB (Sant_3659): modulator protein [K25864]
* Sant_1918: Integral membrane sensor signal transduction histidine kinase [K07639; EC 2.7.13.3]
* rstA (Sant_1919): DNA-binding transcriptional regulator [K07661]
* degP (Sant_3278): Serine endoprotease [K04771; EC 3.4.21.107]
* baeS (Sant_1183): Signal transduction histidine-protein kinase [K07642; EC 2.7.13.3]
* baeR (Sant_1182): Two-component system response regulator [K07664]
* Sant_0584: Putative efflux transport protein [K07799]
* Sant_0583: Multidrug resistance protein [K07788]
* Sant_0582: Multidrug resistance protein acriflavin resistance protein [K07789]
* mdtD (Sant_1184): Multidrug efflux system protein [K18326]
* acrD (Sant_1220): Acriflavine resistance protein B [K18324]
* pmrB (Sant_1430): Sensor protein [K07643; EC 2.7.13.3]
* pmrA (Sant_1429): DNA-binding transcriptional regulator [K07771]
* arnB (Sant_1030): UDP-4-amino-4-deoxy-L-arabinose--oxoglutarate aminotransferase [K07806; EC 2.6.1.87]
* czcS (Sant_2317): Putative sensor protein [K07644; EC 2.7.13.3]
* irlS (Sant_2402): Putative heavy metal sensor signal transduction histidine kinase [K07644; EC 2.7.13.3]
* czcR (Sant_2316): Two component heavy metal response transcriptional regulator [K07665]
* irlR (Sant_2401): Putative two component response regulator [K07665]
* Sant_3842: Efflux transporter, RND family [K07798]
* czcA (Sant_3843): Putative cation efflux system protein [K07787]
* flhD (Sant_0123): Transcriptional activator [K02403]
* flhD2 (Sant_0613): Transcriptional activator [K02403]
* flhC (Sant_0124): Flagellar transcriptional activator [K02402]
* flhC2 (Sant_0614): Transcriptional activator [K02402]
* fliC3 (Sant_0660): Phase 1 flagellin [K02406]
* fliC1 (Sant_0160): Flagellin protein [K02406]
* fliC2 (Sant_0161): Flagellar filament structural protein [K02406]
* fliA2 (Sant_0661): RNA polymerase sigma factor for flagellar operon [K02405]
* fliA (Sant_0162): RNA polymerase sigma factor for flagellar operon [K02405]
* motA2 (Sant_0615): Chemotaxis protein [K02556]
* motA (Sant_0125): Chemotaxis protein [K02556]
* kdpD (Sant_3534): Sensor histidine kinase [K07646; EC 2.7.13.3]
* kdpE (Sant_3533): KDP operon transcriptional regulatory protein [K07667]
* kdpA (Sant_3537): Potassium-transporting ATPase, A chain [K01546]
* kdpB (Sant_3536): Potassium-transporting ATPase, B chain [K01547; EC 7.2.2.6]
* kdpC (Sant_3535): Potassium-transporting ATPase C chain [K01548]
* arcB (Sant_3677): Aerobic respiration control sensor protein [K07648; EC 2.7.13.3]
* arcA (Sant_3412): Aerobic respiration control protein, two-component response regulator [K07773]
* tctA (Sant_P0282): Putative tricarboxylate transporter [K07793]
* Sant_P0283: Putative tricarboxylate transporter [K07794]
* Sant_P0284: Putative tricarboxylate binding receptor [K07795]
* dnaA (Sant_0077): Chromosomal replication initiator protein [K02313]
* ddpX (Sant_P0242): D-alanyl-D-alanine dipeptidase [K08641; EC 3.4.13.22]
* Sant_1576: TonB-dependent siderophore receptor [K19611]
* Sant_2332: Anaerobic C4-dicarboxylate transporter [K07792]
* sfcA (Sant_1437): Malate dehydrogenase [K00027; EC 1.1.1.38]
* Sant_0171: Nitrate reductase 2 alpha subunit [K00370; EC 1.7.5.1, 1.7.99.-]
* Sant_0172: Cryptic nitrate reductase 2 subunit beta [K00371; EC 1.7.5.1, 1.7.99.-]
* narV (Sant_0174): Nitrate reductase gamma subunit [K00374; EC 1.7.5.1, 1.7.99.-]
* Sant_0173: Nirate reductase delta subunit [K00373]
* frdA (Sant_2415): Fumarate reductase subunit A [K00244; EC 1.3.5.1]
* frdB (Sant_2416): Fumarate reductase subunit B [K00245; EC 1.3.5.1]
* frdC (Sant_2417): Fumarate reductase subunit C [K00246]
* frdD (Sant_2418): Fumarate reductase subunit D [K00247]
* rcsF (Sant_0922): Regulator gene of exopolysaccharide synthesis [K06080]
* rcsC (Sant_1370): Hybrid two-component sensor kinase [K07677; EC 2.7.13.3]
* rcsD (Sant_1372): Phosphotransfer intermediate protein in two-component regulatory system with RcsBC [K07676; EC 2.7.13.3]
* rcsA2 (Sant_3872): Putative colanic acid capsular biosynthesis protein [K07781]
* rcsA1 (Sant_1653): Colanic acid capsular biosynthesis activation protein A [K07781]
* rcsB (Sant_1371): Transcriptional activator of EPS synthesis [K07687]
* barA (Sant_3266): Hybrid sensory histidine kinase [K07678; EC 2.7.13.3]
* uvrY (Sant_2560): BarA-associated response regulator [K07689]
* csrA (Sant_3224): Carbon storage regulator [K03563]
* Sant_2296: Type I pili, (Chaperone-usher pili assembly system) [K27078]
* Sant_2299: Putative type I pili [K27078]
* Sant_2300: Type I pili (Chaperone-usher pili assembly system) [K27078]
* fimC1 (Sant_0489): Fimbrial chaperone protein [K07346]
* Sant_2298: Putative fimbrial chaperone protein (chaperone-usher pili assembly system) [K07346]
* safC (Sant_0487): Pilin outer membrane usher protein [K07347]
* fimD (Sant_1950): Fimbrial biogenesis outer membrane usher protein [K07347]
* Sant_2297: Putative type I pili (Chaperone-usher pili assembly system) [K07347]
* flp (Sant_P0067): Pilin component protein [K02651]
* rcpC (Sant_P0065): Flp operon protein C [K02279]
* rcpA (Sant_P0064): Tight adherence secretin [K02280]
* tadZ (Sant_P0063): Flp operon protein D [K02282]
* tadA (Sant_P0062): Tight adherence protein A [K02283; EC 7.4.2.8]
* tadB (Sant_P0061): Flp pilus assembly protein B [K12510]
* tadC (Sant_P0060): Flp pilus assembly protein C [K12511]
* glnD (Sant_0894): PII uridylyl-transferase [K00990; EC 2.7.7.59]
* glnB (Sant_1117): Nitrogen regulatory protein P-II 1 [K04751]
* glnL (Sant_4076): Nitrogen regulation protein NR(II) [K07708; EC 2.7.13.3]
* glnG (Sant_4077): Nitrogen regulation protein NR(I) [K07712]
* glnA (Sant_4075): Glutamine synthetase [K01915; EC 6.3.1.2]
* Sant_0962: L-glutamine synthetase [K01915; EC 6.3.1.2]
* Sant_2253: Short chain fatty acid transporter [K02106]
* Sant_P0179: Sodium:dicarboxylate symporter [K11103]
* rpoN (Sant_3702): RNA polymerase factor sigma-54 [K03092]
* glrK (Sant_1114): Putative integral membrane sensor signal transduction histidine kinase [K07711; EC 2.7.13.3]
* glrR (Sant_1116): Putative DNA-binding response regulator in two-component system [K07715]
* glmZ (Sant_1113): Positive regulator of GlmS [K15841]
* cheR (Sant_0621): Chemotaxis protein methyltransferase [K00575; EC 2.1.1.80]
* tar (Sant_0619): Methyl-accepting chemotaxis protein Asp sensing [K05874]
* tap (Sant_0620): Methyl-accepting chemotaxis protein Ser sensing [K05877]
* cheW (Sant_0618): Chemotaxis protein [K03408]
* cheA (Sant_0617): Signal transduction histidine kinase [K03407; EC 2.7.13.3]
* cheY (Sant_0623): Chemotaxis regulatory protein [K03413]
* cheB (Sant_0622): Chemotaxis-specific methylesterase [K03412; EC 3.1.1.61, 3.5.1.44]
* dctM (Sant_2338): TRAP dicarboxylate transporter subunit [K11690, K21393]
* ssrA (Sant_1718): Two-component sensor kinase [K14978]
* ssrB (Sant_1717): Putative two-component response regulator [K14979]
* gltL (Sant_2817): Glutamate-aspartate ABC transporter ATP-binding component [K10004; EC 7.4.2.1]
* Sant_2816: Polar amino acid ABC transporter inner membrane subunit [K10002]
* gltJ (Sant_2815): Glutamate/aspartate transport system permease protein [K10003]
* gltI (Sant_2814): Glutamate and aspartate transporter subunit [K10001]
* crp (Sant_0400): CAMP-regulatory protein [K10914]
* Sant_2137: AraC family transcriptional regulator [K07720]
* cydA1 (Sant_2767): Cytochrome d ubiquinol oxidase subunit I [K00425; EC 7.1.1.7]
* cydB1 (Sant_2766): Cytochrome d ubiquinol oxidase subunit II [K00426; EC 7.1.1.7]
* ybgT (Sant_2765): cyd operon protein YbgT [K00424; EC 7.1.1.7]
* tolC (Sant_3609): Outer membrane protein precursor [K12340]
* wza (Sant_1451): Amylovoran export outer membrane protein [K01991]
* wzb (Sant_1452): Putative tyrosine-phosphatase [K25307; EC 3.1.3.48]
* wzc (Sant_1453): Tyrosine kinase [K16692; EC 2.7.10.3]
* rffE (Sant_0291): UDP-N-acetylglucosamine 2-epimerase [K01791; EC 5.1.3.14]
* rffD (Sant_0292): UDP-N-acetyl-D-mannosamine dehydrogenase [K02472; EC 1.1.1.336]
* flgM2 (Sant_0629): Anti-sigma28 factor [K02398]
* flgM (Sant_0130): Negative regulator of flagellin synthesis protein [K02398]

## Compounds on the reference map, across all species
Oxygen; Orthophosphate; L-Glutamate; D-Glucose; Manganese; Oxaloacetate; Zinc cation; Succinate; L-Aspartate; L-Glutamine; Copper; Nitrite; D-Glucose 6-phosphate; Fumarate; (S)-Malate; Citrate; Acetoacetate; CO; Potassium cation; Nitrate; Hydrogen; Nickel; Magnesium cation; Ubiquinone; Nitric oxide; L-Noradrenaline; Nitrogen; L-Adrenaline; Menaquinone; L-Fucose; Trimethylamine N-oxide; Bacitracin; Tetrathionate; (3R)-3-Hydroxydodecanoyl-[acyl-carrier protein]; 2-Demethylmenaquinone; Fe-enterobactin; Vancomycin; Lead; Polymyxin B; N-(3-(S)-Hydroxybutyryl)homoserine lactone; 3-Hydroxy-palmitic acid methyl ester; Ramoplanin A2; Colistin sulfate; Fe3+; AI-2; 3',5'-Cyclic diGMP; CAI-1; 12-Methyltetradecanoic acid; cis-11-Methyl-2-dodecenoic acid; AIP-1; CSP; AIP-2; AIP-3; AIP-4; AgrD1 peptide

Name of this pathway: Two-component system - Sodalis praecaptivus
KEGG pathway sod02020
Class: Environmental Information Processing > Signal transduction

Two-component signal transduction systems enable bacteria to sense, respond, and adapt to changes in their environment or in their intracellular state. Each two-component system consists of a sensor protein-histidine kinase (HK) and a response regulator (RR). In the prototypical two-component pathway, the sensor HK phosphorylates its own conserved His residue in response to a signal(s) in the environment. Subsequently, the phosphoryl group of HK is transferred onto a specific Asp residue on the RR. The activated RR can then effect changes in cellular physiology, often by regulating gene expression. Two-component pathways thus often enable cells to sense and respond to stimuli by inducing changes in transcription.

## Related pathways
* Oxidative phosphorylation; Peptidoglycan biosynthesis; Nitrogen metabolism; Bacterial chemotaxis; Flagellar assembly; Bacterial secretion system
